Lipoprotein biosynthesis (signal peptide cleavage) in Desulfofundulus australicus DSM 11792

Class: Protein modification. Proteins placed by automatic annotation (unreviewed entries).

Other members. Genes: lspA (SAMN02745218_02851, A0A1M5DKQ5)
